Organism: Pocillopora damicornis. Proteins placed by automatic annotation (unreviewed entries).

Member: dihydropyrimidine dehydrogenase (NADP(+)) (EC 1.3.1.2). Genes: pdam_00023238 (A0A3M6UID8)
  5,6-dihydrouracil + NADP(+) = uracil + NADPH + H(+) [RHEA:18093]

Pathway: beta-alanine biosynthesis (amino-acid biosynthesis) in Pocillopora damicornis.
